Organism: Eucalyptus grandis

Inferred computationally, by protein orthology, from the curated rice pathway; names of forms and residue numbers follow that pathway's proteins.

Steps in order:

Reaction 1: 9-cis-epoxycarotenoid dioxygenase
Inputs: 9'-cis-neoxanthin [plastid] + O2 [plastid]
Outputs: C25-allenic-apo-aldehyde [plastid] + xanthoxin [cytosol]
Catalyst: Homologues of 9-cis-epoxycarotenoid dioxygenase (LOC_Os03g44380) [plastid], 9-cis-epoxycarotenoid dioxygenase activity (EC 1.13.11.51)
Where:
  C25-allenic-apo-aldehyde = (3S,5R,6R)-3,5-dihydroxy-6,7-didehydro-5,6-dihydro-12'-apo-beta-caroten-12'-al
  xanthoxin = 2-cis,4-trans-xanthoxin
  Homologues of 9-cis-epoxycarotenoid dioxygenase (LOC_Os03g44380) = any of EUGRSUZ_D002912, LOC104450035, LOC104448637
Next: step 2

Reaction 2: Xanthoxin dehydrogenase
Inputs: NAD+ + xanthoxin
Outputs: H+ + NADH + abscisic aldehyde
Location: cytosol
Catalyst: LOC104454559, oxidoreductase activity (EC 1)
Next: step 3

Reaction 3: Abscisic-aldehyde oxidase
Inputs: H2O + O2 + abscisic aldehyde
Outputs: ABA + H2O2
Location: cytosol
Catalyst: LOC104421388, aldehyde oxidase activity (EC 1.2.3.1)
Where:
  ABA = (+)-abscisate

Participating genes (5): EUGRSUZ_D002912, LOC104421388, LOC104448637, LOC104450035, LOC104454559

Name of the pathway: Abscisic acid biosynthesis
Plant Reactome R-EGR-1119374; GO: abscisic acid biosynthetic process (GO:0009688)

Part of: ABA biosynthesis and mediated signaling; Abscisic acid homeostasis